Organism: Arabidopsis thaliana
Source: MapMan bin assignment (Mercator4 X4, Ensembl Plants 39)

Genes assigned to this bin (5):
- ABCG29 (pleiotropic drug resistance 1)
- ABCG30 (pleiotropic drug resistance 2)
- ABCG41 (pleiotropic drug resistance 13)
- ABCG42 (ABC-2 and Plant PDR ABC-type transporter family protein)
- ABCG43 (ABC-2 and Plant PDR ABC-type transporter family protein)

MapMan bin: Phytohormones > abscisic acid > transport > ABCG-type abscisic acid transporter
Identifier: 11.1.4.2
Parent bin: Phytohormones > abscisic acid > transport
